Organism: Caldimonas brevitalea. Proteins placed by automatic annotation (unreviewed entries).

Sub-pathway: L-homoserine from L-aspartate
Step 1 of 3: aspartate kinase (EC 2.7.2.4). Genes: lysC (AAW51_1981, A0A0G3BH42)
  L-aspartate + ATP = 4-phospho-L-aspartate + ADP [RHEA:23776]
Step 2 of 3: aspartate-semialdehyde dehydrogenase (EC 1.2.1.11). Genes: asd (AAW51_1587, A0A0G3BJZ7)
  L-aspartate 4-semialdehyde + phosphate + NADP(+) = 4-phospho-L-aspartate + NADPH + H(+) [RHEA:24284]

Sub-pathway: O-succinyl-L-homoserine from L-homoserine
Step 1 of 1: homoserine O-succinyltransferase (EC 2.3.1.46). Genes: metX (AAW51_0244, A0A0G3BK59)
  L-homoserine + succinyl-CoA = O-succinyl-L-homoserine + CoA [RHEA:22008]

Sub-pathway: L-homocysteine from O-succinyl-L-homoserine
Step 1 of 1. Genes: metZ (AAW51_1598, A0A0G3BFV3)
  O-succinyl-L-homoserine + hydrogen sulfide = L-homocysteine + succinate [RHEA:27826]

Sub-pathway: L-methionine from L-homocysteine (MetE route)
Step 1 of 1: 5-methyltetrahydropteroyltriglutamate--homocysteine S-methyltransferase (EC 2.1.1.14). Genes: metE (AAW51_2886, A0A0G3BJM4)
  5-methyltetrahydropteroyltri-L-glutamate + L-homocysteine = tetrahydropteroyltri-L-glutamate + L-methionine [RHEA:21196]

Sub-pathway: L-methionine from L-homocysteine (MetH route)
Step 1 of 1: methionine synthase (EC 2.1.1.13). Genes: AAW51_5075 (A0A0G3BWN2)
  (6S)-5-methyl-5,6,7,8-tetrahydrofolate + L-homocysteine = (6S)-5,6,7,8-tetrahydrofolate + L-methionine [RHEA:11172]

Not placed at a step:
Other members. Genes: AAW51_2360 (A0A0G3BNX3)

Pathway: L-methionine biosynthesis via de novo pathway (amino-acid biosynthesis) in Caldimonas brevitalea.
